Glycolysis / Gluconeogenesis - Thermoanaerobacter sp. X514
KEGG pathway tex00010
Organism: Thermoanaerobacter sp. X514 (Prokaryotes > Bacteria > Clostridia > Thermoanaerobacter)
The steps and any description are KEGG's general ones. This genome's genes are matched to them by orthology.
Class: Metabolism > Carbohydrate metabolism

Glycolysis is the process of converting glucose into pyruvate and generating small amounts of ATP (energy) and NADH (reducing power). It is a central pathway that produces important precursor metabolites: six-carbon compounds of glucose-6P and fructose-6P and three-carbon compounds of glycerone-P, glyceraldehyde-3P, glycerate-3P, phosphoenolpyruvate, and pyruvate. Acetyl-CoA, another important precursor metabolite, is produced by oxidative decarboxylation of pyruvate. When the enzyme genes of this pathway are examined in completely sequenced genomes, the reaction steps of three-carbon compounds from glycerone-P to pyruvate form a conserved core module, which is found in almost all organisms and which sometimes contains operon structures in bacterial genomes. Gluconeogenesis is a synthesis pathway of glucose from noncarbohydrate precursors. It is essentially a reversal of glycolysis with minor variations of alternative paths.

[Glycolysis (Embden-Meyerhof pathway), glucose => pyruvate (module M00001, complete in this genome)]
(1) alpha-D-Glucose => alpha-D-Glucose 6-phosphate. ATP + alpha-D-Glucose <=> ADP + alpha-D-Glucose 6-phosphate (R01786, EC 2.7.1.2). Catalysed by glucokinase: Teth514_0992, Teth514_1061, Teth514_0049.
(2) alpha-D-Glucose 6-phosphate <=> D-Fructose 6-phosphate (R13199, EC 5.3.1.9). Catalysed by glucose-6-phosphate isomerase: Teth514_1208.
(3) D-Fructose 6-phosphate => D-Fructose 1,6-bisphosphate. ATP + D-Fructose 6-phosphate <=> ADP + D-Fructose 1,6-bisphosphate (R00756, EC 2.7.1.11). Catalysed by 6-phosphofructokinase 1: Teth514_1194; ATP-dependent phosphofructokinase / diphosphate-dependent phosphofructokinase: Teth514_0971.
(4) D-Fructose 1,6-bisphosphate <=> Glycerone phosphate + D-Glyceraldehyde 3-phosphate (R01068, EC 4.1.2.13). Catalysed by fructose-bisphosphate aldolase, class II: Teth514_1918, Teth514_0088.
(5) Glycerone phosphate <=> D-Glyceraldehyde 3-phosphate. D-Glyceraldehyde 3-phosphate <=> Glycerone phosphate (R01015, EC 5.3.1.1). Catalysed by triosephosphate isomerase (TIM): Teth514_1308.
(6) D-Glyceraldehyde 3-phosphate <=> 3-Phospho-D-glyceroyl phosphate. D-Glyceraldehyde 3-phosphate + Orthophosphate + NAD+ <=> 3-Phospho-D-glyceroyl phosphate + NADH + H+ (R01061, EC 1.2.1.12). Catalysed by glyceraldehyde 3-phosphate dehydrogenase (phosphorylating): Teth514_1306.
(7) 3-Phospho-D-glyceroyl phosphate <=> 3-Phospho-D-glycerate. ATP + 3-Phospho-D-glycerate <=> ADP + 3-Phospho-D-glyceroyl phosphate (R01512, EC 2.7.2.3). Catalysed by phosphoglycerate kinase: Teth514_1307.
(8) 3-Phospho-D-glycerate <=> 2-Phospho-D-glycerate. 2-Phospho-D-glycerate <=> 3-Phospho-D-glycerate (R01518, EC 5.4.2.11, 5.4.2.12). Catalysed by 2,3-bisphosphoglycerate-dependent phosphoglycerate mutase: Teth514_0667; 2,3-bisphosphoglycerate-independent phosphoglycerate mutase: Teth514_1309.
(9) 2-Phospho-D-glycerate <=> Phosphoenolpyruvate. 2-Phospho-D-glycerate <=> Phosphoenolpyruvate + H2O (R00658, EC 4.2.1.11). Catalysed by enolase 1/2/3: Teth514_1310.
(10) Phosphoenolpyruvate => Pyruvate. ATP + Pyruvate <=> ADP + Phosphoenolpyruvate (R00200, EC 2.7.1.40). Catalysed by pyruvate kinase: Teth514_1195.

[Pyruvate oxidation, pyruvate => acetyl-CoA (module M00307, complete in this genome)]
(1) Pyruvate + Thiamin diphosphate => 2-(alpha-Hydroxyethyl)thiamine diphosphate. Reaction R00014. No gene is listed for this step.
(2) 2-(alpha-Hydroxyethyl)thiamine diphosphate + Enzyme N6-(lipoyl)lysine => [Dihydrolipoyllysine-residue acetyltransferase] S-acetyldihydrolipoyllysine + Thiamin diphosphate. Reaction R03270. No gene is listed for this step.
(3) [Dihydrolipoyllysine-residue acetyltransferase] S-acetyldihydrolipoyllysine <=> Acetyl-CoA + Enzyme N6-(dihydrolipoyl)lysine. Acetyl-CoA + Enzyme N6-(dihydrolipoyl)lysine <=> CoA + [Dihydrolipoyllysine-residue acetyltransferase] S-acetyldihydrolipoyllysine (R02569, EC 2.3.1.12). Catalysed by pyruvate dehydrogenase E2 component (dihydrolipoyllysine-residue acetyltransferase): Teth514_2030.
* Alternative to steps 1-3: Pyruvate => Acetyl-CoA. Pyruvate + CoA + NAD+ <=> Acetyl-CoA + CO2 + NADH + H+ (R00209, EC 1.2.1.104). Catalysed by dihydrolipoyl dehydrogenase: Teth514_2038, Teth514_0234; pyruvate dehydrogenase E2 component (dihydrolipoyllysine-residue acetyltransferase): Teth514_2030. Alternatively: 2 Reduced ferredoxin + Acetyl-CoA + CO2 + 2 H+ <=> 2 Oxidized ferredoxin + Pyruvate + CoA (R01196, EC 1.2.7.1, 1.2.7.11). Catalysed by 2-oxoglutarate/2-oxoacid ferredoxin oxidoreductase subunit alpha: Teth514_0942, Teth514_1587; 2-oxoglutarate/2-oxoacid ferredoxin oxidoreductase subunit beta: Teth514_0943, Teth514_1588; pyruvate-ferredoxin/flavodoxin oxidoreductase: Teth514_0384, Teth514_0781. Alternatively: Pyruvate + CoA + Oxidized flavodoxin <=> Acetyl-CoA + CO2 + Reduced flavodoxin (R10866, EC 1.2.8.1). Catalysed by pyruvate-ferredoxin/flavodoxin oxidoreductase: Teth514_0384, Teth514_0781.
(4) Enzyme N6-(dihydrolipoyl)lysine <=> Enzyme N6-(lipoyl)lysine. Enzyme N6-(dihydrolipoyl)lysine + NAD+ <=> Enzyme N6-(lipoyl)lysine + NADH + H+ (R07618, EC 1.8.1.4). Catalysed by dihydrolipoyl dehydrogenase: Teth514_2038, Teth514_0234.

[Further reactions]
* Oxaloacetate => Phosphoenolpyruvate. ATP + Oxaloacetate <=> ADP + Phosphoenolpyruvate + CO2 (R00341, EC 4.1.1.49). Catalysed by phosphoenolpyruvate carboxykinase (ATP): Teth514_1285.
* beta-D-Glucose => beta-D-Glucose 6-phosphate. ATP + beta-D-Glucose <=> ADP + beta-D-Glucose 6-phosphate (R01600, EC 2.7.1.2). Catalysed by glucokinase: Teth514_0992, Teth514_1061, Teth514_0049.
* alpha-D-Glucose 6-phosphate <=> beta-D-Glucose 6-phosphate (R02739, EC 5.3.1.9). Catalysed by glucose-6-phosphate isomerase: Teth514_1208.
* alpha-D-Glucose 6-phosphate <=> beta-D-Fructose 6-phosphate (R02740, EC 5.3.1.9). Catalysed by glucose-6-phosphate isomerase: Teth514_1208.
* D-Fructose 6-phosphate <=> D-Fructose 1,6-bisphosphate. Diphosphate + D-Fructose 6-phosphate <=> Orthophosphate + D-Fructose 1,6-bisphosphate (R00764, EC 2.7.1.90). Catalysed by ATP-dependent phosphofructokinase / diphosphate-dependent phosphofructokinase: Teth514_0971.
* Pyruvate <=> Phosphoenolpyruvate. ATP + Pyruvate + Orthophosphate <=> AMP + Phosphoenolpyruvate + Diphosphate (R00206, EC 2.7.9.1). Catalysed by pyruvate, orthophosphate dikinase: Teth514_1351.
* (S)-Lactate <=> Pyruvate. (S)-Lactate + NAD+ <=> Pyruvate + NADH + H+ (R00703, EC 1.1.1.27). Catalysed by L-lactate dehydrogenase: Teth514_0216.
* Ethanol <=> Acetaldehyde. Ethanol + NAD+ <=> Acetaldehyde + NADH + H+ (R00754, EC 1.1.1.1). Catalysed by acetaldehyde dehydrogenase / alcohol dehydrogenase: Teth514_0627; alcohol dehydrogenase: Teth514_1935.
* D-Glucose 1-phosphate <=> alpha-D-Glucose 6-phosphate (R00959, EC 5.4.2.2). Catalysed by phosphomannomutase / phosphoglucomutase: Teth514_2238.
* D-Glucose => alpha-D-Glucose 6-phosphate. Protein N(pi)-phospho-L-histidine + D-Glucose <=> Protein histidine + alpha-D-Glucose 6-phosphate (R02738, EC 2.7.1.199). Catalysed by sugar PTS system EIIA component: Teth514_0413, Teth514_0169.
* Salicin => Salicin 6-phosphate. Protein N(pi)-phospho-L-histidine + Salicin <=> Protein histidine + Salicin 6-phosphate (R04394, EC 2.7.1.-). Catalysed by sugar PTS system EIIA component: Teth514_0413, Teth514_0169.
* Salicin 6-phosphate => beta-D-Glucose 6-phosphate. Salicin 6-phosphate + H2O <=> Salicyl alcohol + beta-D-Glucose 6-phosphate (R05134, EC 3.2.1.86). Catalysed by 6-phospho-beta-glucosidase: Teth514_0266; 6-phospho-beta-glucosidase: Teth514_0267.
* Arbutin => Arbutin 6-phosphate. Protein N(pi)-phospho-L-histidine + Arbutin <=> Protein histidine + Arbutin 6-phosphate (R05132, EC 2.7.1.-). Catalysed by sugar PTS system EIIA component: Teth514_0413, Teth514_0169.
* Arbutin 6-phosphate => beta-D-Glucose 6-phosphate. Arbutin 6-phosphate + H2O <=> Hydroquinone + beta-D-Glucose 6-phosphate (R05133, EC 3.2.1.86). Catalysed by 6-phospho-beta-glucosidase: Teth514_0266; 6-phospho-beta-glucosidase: Teth514_0267.

[Compounds on the reference map, across all species]
Pyruvate; Acetyl-CoA; D-Glucose; Acetate; Oxaloacetate; Thiamin diphosphate; Phosphoenolpyruvate; Acetaldehyde; D-Fructose 6-phosphate; D-Glucose 1-phosphate; Glycerone phosphate; D-Glyceraldehyde 3-phosphate; (S)-Lactate; 3-Phospho-D-glycerate; beta-D-Glucose; 3-Phospho-D-glyceroyl phosphate; alpha-D-Glucose; D-Fructose 1,6-bisphosphate; Ethanol; 2-Phospho-D-glycerate; alpha-D-Glucose 6-phosphate; 2,3-Bisphospho-D-glycerate; beta-D-Glucose 6-phosphate; Salicin; 2-(alpha-Hydroxyethyl)thiamine diphosphate; Arbutin; Arbutin 6-phosphate; Salicin 6-phosphate; Enzyme N6-(lipoyl)lysine; Enzyme N6-(dihydrolipoyl)lysine; [Dihydrolipoyllysine-residue acetyltransferase] S-acetyldihydrolipoyllysine

[Modules complete in this genome]
* Glycolysis, core module involving three-carbon compounds (M00002)
* Glycolysis (Embden-Meyerhof pathway), glucose => pyruvate (M00001)
* Pyruvate oxidation, pyruvate => acetyl-CoA (M00307)

[Related pathways]
* Citrate cycle (TCA cycle); Pentose phosphate pathway; Starch and sucrose metabolism; Pyruvate metabolism; Propanoate metabolism; Carbon fixation in photosynthetic organisms
